One subsystem of EMBL GEMs Liberibacter crescens BT 1, a genome-scale metabolic model of Liberibacter crescens BT 1: 16 reactions and 14 genes.
The model file names no subsystems; reactions are grouped by the subsystem or pathway that their identifiers have in BiGG, VMH, KEGG or MetaCyc, so a group may be only a fragment of its pathway.

reaction | equation | compartment | EC | gene rule | PMID
Alcohol dehydrogenase (ethanol, NADP) | Ethanol + NADP+ <-> Acetaldehyde + H+ + NADPH | cytosol | 1.1.1.1, 1.1.1.184, 1.1.1.2 | WP_015273758.1 | -
Enolase | D-Glycerate 2-phosphate <-> H2O + Phosphoenolpyruvate | cytosol | 4.2.1.11 | WP_015273516.1 | -
Pyruvate kinase | ADP + H+ + Phosphoenolpyruvate -> ATP + Pyruvate | cytosol | 2.7.1.40 | WP_015272547.1 or WP_015273427.1 | -
Glucose 6 phosphate isomerase | Beta D glucose 6 phosphate <-> D-Fructose 6-phosphate | cytosol | 5.3.1.9 | - | -
Phosphofructokinase | ATP + D-Fructose 6-phosphate -> ADP + D-Fructose 1,6-bisphosphate + H+ | cytosol | 2.7.1.11 | WP_015273340.1 | -
Fructose-bisphosphatase | D-Fructose 1,6-bisphosphate + H2O -> D-Fructose 6-phosphate + Phosphate | cytosol | 3.1.3.11 | WP_015273531.1 | -
Glucose-6-phosphate isomerase | D-Glucose 6-phosphate <-> D-Fructose 6-phosphate | cytosol | 5.3.1.9 | WP_015273695.1 | -
Hexokinase (D-glucose:ATP) | ATP + D-Glucose -> ADP + D-Glucose 6-phosphate + H+ | cytosol | 2.7.1.2 | WP_015273117.1 | -
PEPCK re | GTP + Oxaloacetate -> CO2 + GDP + Phosphoenolpyruvate | cytosol | 4.1.1.32 | WP_015273772.1 | -
Phosphoglycerate mutase | D-Glycerate 2-phosphate <-> 3-Phospho-D-glycerate | cytosol | 5.4.2.12 | WP_015273377.1 | -
Phosphoglycerate kinase | 3-Phospho-D-glycerate + ATP <-> 3-Phospho-D-glyceroyl phosphate + ADP | cytosol | 2.7.2.3 | WP_015273634.1 | -
Glyceraldehyde-3-phosphate dehydrogenase | Glyceraldehyde 3-phosphate + NAD+ + Phosphate <-> 3-Phospho-D-glyceroyl phosphate + H+ + NADH | cytosol | 1.2.1.59 | WP_015273635.1 | -
Triose-phosphate isomerase | Dihydroxyacetone phosphate <-> Glyceraldehyde 3-phosphate | cytosol | 5.3.1.1 | WP_015272880.1 or WP_015273634.1 | -
Glycogen phosphorylase | Glycogen + Phosphate -> D-Glucose 1-phosphate | cytosol | - | - | -
Glucose-1-phosphate adenylyltransferase | ATP + D-Glucose 1-phosphate + H+ -> ADPglucose + Diphosphate | cytosol | 2.7.7.27 | WP_015272636.1 | -
Glycogen synthase (ADPGlc) | ADPglucose -> ADP + Glycogen + H+ | cytosol | 2.4.1.21 | - | -

Subsystem: Glycolysis / Gluconeogenesis